Protein biosynthesis > ribosome biogenesis > small ribosomal subunit (SSU) > SSU processome > pre-40S ribosomal subunit nuclear assembly > MPP10 module
Carpinus fangiana, MapMan bin assignment (PLAZA 5.0)

Identifier: 17.1.3.2.1.1
Parent bin: Protein biosynthesis > ribosome biogenesis > small ribosomal subunit (SSU) > SSU processome > pre-40S ribosomal subunit nuclear assembly
Child terms with annotated genes: Protein biosynthesis > ribosome biogenesis > small ribosomal subunit (SSU) > SSU processome > pre-40S ribosomal subunit nuclear assembly > MPP10 module > assembly factor (Imp3) (2); Protein biosynthesis > ribosome biogenesis > small ribosomal subunit (SSU) > SSU processome > pre-40S ribosomal subunit nuclear assembly > MPP10 module > assembly factor (Imp4) (2); Protein biosynthesis > ribosome biogenesis > small ribosomal subunit (SSU) > SSU processome > pre-40S ribosomal subunit nuclear assembly > MPP10 module > assembly factor (Mpp10) (1)

Protein biosynthesis > ribosome biogenesis > small ribosomal subunit (SSU) > SSU processome > pre-40S ribosomal subunit nuclear assembly > MPP10 module > assembly factor (Imp3) (2):
- Cfa007699
- Cfa025099

Protein biosynthesis > ribosome biogenesis > small ribosomal subunit (SSU) > SSU processome > pre-40S ribosomal subunit nuclear assembly > MPP10 module > assembly factor (Imp4) (2):
Cfa019303, Cfa019574

Protein biosynthesis > ribosome biogenesis > small ribosomal subunit (SSU) > SSU processome > pre-40S ribosomal subunit nuclear assembly > MPP10 module > assembly factor (Mpp10) (1):
Cfa019150
